676743514 targets
Sisymbrium irio, PlantRegMap

Method: promoter motif matches that lie in conserved elements or pass the FunTFBS conservation filter

Targets with a functional binding site (FunTFBS) (60):
676770560, 676789742, 676739000, 676794296, 676750592, 676784688, 676773196, 676786602, 676712600, 676737956, 676715626, 676742264, 676717934, 676727676, 676743198, 676744020, 676756864, 676787556, 676779384, 676764910, 676721684, 676726176, 676723284, 676754512, 676737002,
676720288, 676756868, 676721612, 676726450, 676743474, 676712596, 676777532, 676749700, 676743886, 676761438, 676714438, 676715624, 676734474, 676784796, 676730564, 676734476, 676718246, 676727984, 676719480, 676774438, 676749542, 676721746, 676709648, 676721288, 676726120,
676719094, 676749330, 676790334, 676752668, 676741212, 676758794, 676714200, 676716706, 676788566, 676756152

Targets with a motif in a conserved element (265):
676707858, 676707860, 676707868, 676708148, 676708204, 676708588, 676708834, 676708976, 676709382, 676709504, 676711334, 676712776, 676713046, 676714866, 676715294, 676715752, 676715866, 676715900, 676716290, 676717290, 676717700, 676717882, 676718078, 676718166, 676718232,
676718262, 676718272, 676719928, 676719930, 676720378, 676720408, 676721232, 676721370, 676721544, 676721664, 676722112, 676722188, 676722228, 676722454, 676722570, 676722674, 676723056, 676723276, 676723778, 676724136, 676724212, 676724662, 676724690, 676724952, 676725596,
676725826, 676725908, 676725992, 676727006, 676727132, 676727332, 676727342, 676727396, 676727402, 676727424, 676728570, 676729176, 676729178, 676729526, 676729540, 676729926, 676730182, 676730354, 676730478, 676730952, 676731238, 676731318, 676732824, 676733264, 676733576,
676734148, 676734206, 676735066, 676735798, 676736764, 676736818, 676737254, 676737294, 676737696, 676737862, 676738262, 676738264, 676738282, 676738434, 676739820, 676740106, 676740578, 676740672, 676741396, 676741608, 676742172, 676742296, 676742386, 676742634, 676743306,
676743650, 676743672, 676743674, 676744202, 676744206, 676744876, 676744898, 676744992, 676745210, 676745364, 676745442, 676745666, 676745736, 676745804, 676746102, 676746504, 676746998, 676747020, 676747024, 676747478, 676747488, 676748580, 676748874, 676748916, 676749156,
676749166, 676749550, 676749798, 676749868, 676751162, 676751232, 676751254, 676751278, 676751404, 676751428, 676751448, 676751582, 676751612, 676751652, 676751964, 676752316, 676752358, 676752380, 676752550, 676752788, 676752814, 676752942, 676753032, 676753246, 676753250,
676753302, 676753862, 676753884, 676753900, 676754596, 676754750, 676754752, 676754796, 676754802, 676754834, 676754916, 676754918, 676755036, 676755496, 676755906, 676755910, 676756142, 676756234, 676756246, 676756652, 676756670, 676757032, 676757126, 676757308, 676757334,
676758018, 676758146, 676758186, 676758640, 676758744, 676759388, 676760034, 676760560, 676760636, 676761878, 676762352, 676762358, 676762464, 676762498, 676762880, 676763630, 676763674, 676764480, 676764484, 676764636, 676764892, 676765640, 676766360, 676766466, 676766558,
676766562, 676768310, 676768562, 676768946, 676769324, 676770106, 676771500, 676771564, 676772492, 676772708, 676772716, 676773472, 676774218, 676774750, 676774826, 676775936, 676776132, 676776240, 676776732, 676777444, 676777788, 676778686, 676779412, 676780134, 676780362,
676780856, 676780950, 676781100, 676782364, 676782460, 676783598, 676783706, 676784050, 676784130, 676784322, 676784650, 676784674, 676784676, 676785180, 676785216, 676785316, 676785736, 676785958, 676786132, 676786156, 676786490, 676786702, 676787118, 676787136, 676787446,
676787672, 676787678, 676788146, 676788930, 676788964, 676789022, 676789236, 676789454, 676791226, 676791270, 676791438, 676791882, 676792728, 676793208, 676794526
